Pathway: Efferocytosis - Pelosinus fermentans
KEGG pathway pft04148
Organism: Pelosinus fermentans (Prokaryotes > Bacteria > other Bacillota > Pelosinus)
Projected from a reference pathway through KEGG orthologs, so not all of it need apply to this organism.
Class: Cellular Processes > Transport and catabolism

## Genes
- JBW_04595: arginase [K01476; EC 3.5.3.1]
- JBW_00478: Lysine decarboxylase [K01581; EC 4.1.1.17]
